Organism: Chitinophaga silvatica. Proteins placed by automatic annotation (unreviewed entries).

Sub-pathway: menaquinol from 1,4-dihydroxy-2-naphthoate
Step 2 of 2: demethylmenaquinone methyltransferase (EC 2.1.1.163). Genes: menG (DVR12_04365, A0A3E1YF09)
  a 2-demethylmenaquinol + S-adenosyl-L-methionine = a menaquinol + S-adenosyl-L-homocysteine + H(+) [RHEA:42640]

Not placed at a step:
Member: futalosine hydrolase (EC 3.2.2.26). Genes: mqnB (DVR12_04970, A0A3E1YDI7)
  futalosine + H2O = dehypoxanthine futalosine + hypoxanthine [RHEA:25904]
Member: aminodeoxyfutalosine synthase (EC 2.5.1.120). Genes: mqnE (DVR12_27085, A0A3E1Y218)
  3-[(1-carboxyvinyl)-oxy]benzoate + S-adenosyl-L-methionine + H2O = 6-amino-6-deoxyfutalosine + hydrogencarbonate + L-methionine + H(+) [RHEA:33075]
Member: 5,8-dihydroxy-2-naphthoate synthase (EC 4.1.99.29). Genes: mqnD (DVR12_04965, A0A3E1YDH0)
  cyclic dehypoxanthinylfutalosinate = 1,4-dihydroxy-6-naphthoate + dihydroxyacetone [RHEA:33087]
Member: chorismate dehydratase (EC 4.2.1.151). Genes: mqnA (DVR12_24905, A0A3E1Y3F3)
  chorismate = 3-[(1-carboxyvinyl)-oxy]benzoate + H2O [RHEA:40051]

Pathway: menaquinone biosynthesis (quinol/quinone metabolism) in Chitinophaga silvatica.
